A KEGG organism pathway
Organism: Burkholderia humptydooensis FDAARGOS_899 (Prokaryotes > Bacteria > Betaproteobacteria > Burkholderia)
Derived from the reference map by orthology, which does not show that the pathway is active here.

## Reaction sequence 1
1. Nitrate <=> Nitrite. Nitrite + Acceptor + H2O <=> Nitrate + Reduced acceptor (R00798, EC 1.7.99.-). Catalysed by nitrate reductase / nitrite oxidoreductase, alpha subunit: I6G56_13750, I6G56_22130; nitrate reductase / nitrite oxidoreductase, beta subunit: narH (I6G56_13755), narH (I6G56_22135); assimilatory nitrate reductase catalytic subunit: I6G56_03935; nitrate reductase gamma subunit: narI (I6G56_13765), narI (I6G56_22145).
2. Nitrite => Ammonia. Ammonia + 3 NAD+ + 2 H2O <=> Nitrite + 3 NADH + 3 H+ (R00787, EC 1.7.1.15, 1.7.1.4). Catalysed by nitrite reductase (NADH) large subunit: nirB (I6G56_21790); nitrite reductase (NADH) small subunit: nirD (I6G56_21795); nitrite reductase [NAD(P)H] small subunit: I6G56_03940; nitrite reductase [NAD(P)H] large subunit: I6G56_03945. Alternatively: Ammonia + 3 NADP+ + 2 H2O <=> Nitrite + 3 NADPH + 3 H+ (R00789, EC 1.7.1.4). Catalysed by nitrite reductase [NAD(P)H] small subunit: I6G56_03940; nitrite reductase [NAD(P)H] large subunit: I6G56_03945.

## Reaction sequence 2 (genes listed for only part of it)
1. Nitrate <=> Nitrite. Reaction R00798 (I6G56_13750, I6G56_22130, narH, I6G56_03935, narI), as in step 1 of reaction sequence 1.
2. Nitrite => Nitric oxide. Nitric oxide + H2O + Ferricytochrome c <=> Nitrite + Ferrocytochrome c + H+ (R00783, EC 1.7.2.1). Catalysed by nitrite reductase (NO-forming): nirK (I6G56_20605). Alternatively: Nitric oxide + H2O + Oxidized azurin <=> Nitrite + Reduced azurin + H+ (R00785, EC 1.7.2.1). Catalysed by nitrite reductase (NO-forming): nirK.
3. Nitric oxide => Nitrous oxide. 2 Nitric oxide + 2 Ferrocytochrome c + 2 H+ <=> Nitrous oxide + 2 Ferricytochrome c + H2O (R00294, EC 1.7.2.5). Catalysed by nitric oxide reductase subunit B: I6G56_13965.
4. Nitrous oxide => Nitrogen. Reaction R02804. No gene is listed for this step.

## Further reactions
  Nitrate => Nitrite. Nitrate + Hydroquinone <=> Nitrite + Quinone + H2O (R09497, EC 1.7.5.1). Catalysed by nitrate reductase / nitrite oxidoreductase, alpha subunit: I6G56_13750, I6G56_22130; nitrate reductase / nitrite oxidoreductase, beta subunit: narH; nitrate reductase gamma subunit: narI.
  Carbamoyl phosphate => Carbamate. ATP + Carbamate <=> ADP + Carbamoyl phosphate (R01395, EC 2.7.2.2). Catalysed by carbamate kinase: arcC (I6G56_10590).
  Ammonia => L-Glutamine. ATP + L-Glutamate + Ammonia <=> ADP + Orthophosphate + L-Glutamine (R00253, EC 6.3.1.2). Catalysed by glutamine synthetase: glnA (I6G56_13800), I6G56_13885, I6G56_31465.
  L-Glutamate <=> Ammonia. L-Glutamate + NAD+ + H2O <=> 2-Oxoglutarate + Ammonia + NADH + H+ (R00243, EC 1.4.1.3). Catalysed by glutamate dehydrogenase (NAD(P)+): I6G56_17280.
  L-Glutamate <=> Ammonia. L-Glutamate + NADP+ + H2O <=> 2-Oxoglutarate + Ammonia + NADPH + H+ (R00248, EC 1.4.1.13, 1.4.1.3). Catalysed by glutamate dehydrogenase (NAD(P)+): I6G56_17280; glutamate synthase (NADPH) large chain: I6G56_18760; glutamate synthase (NADPH) small chain: I6G56_18755.
  L-Glutamine => L-Glutamate. 2 L-Glutamate + NADP+ <=> L-Glutamine + 2-Oxoglutarate + NADPH + H+ (R00114, EC 1.4.1.13). Catalysed by glutamate synthase (NADPH) large chain: I6G56_18760; glutamate synthase (NADPH) small chain: I6G56_18755.
  CO2 => HCO3-. HCO3- + H+ <=> CO2 + H2O (R10092, EC 4.2.1.1). Catalysed by carbonic anhydrase: can (I6G56_03305), I6G56_07075, I6G56_17410.
  HCO3- + Cyanate => Carbamate. Cyanate + H+ + HCO3- <=> CO2 + Carbamate (R03546, EC 4.2.1.104). Catalysed by cyanate lyase: cynS (I6G56_17415).
  2-Nitropropane => Nitrite. Ethylnitronate + Oxygen + Reduced FMN <=> Acetaldehyde + Nitrite + FMN + H2O (R00025, EC 1.13.12.16). Catalysed by nitronate monooxygenase: I6G56_03090, I6G56_11675, I6G56_14020, I6G56_19420.
  Nitrile => Ammonia. Nitrile + 2 H2O <=> Carboxylate + Ammonia (R00540, EC 3.5.5.1). Catalysed by nitrilase: I6G56_18495.

## Other genes on the map
  I6G56_13740: NarK/NasA family nitrate transporter [K02575]
  I6G56_13745: NarK family nitrate/nitrite MFS transporter [K02575]
  I6G56_17290: NarK/NasA family nitrate transporter [K02575]
  I6G56_21785: MFS transporter [K02575]
  I6G56_22155: NarK/NasA family nitrate transporter [K02575]

The pathway described above: Nitrogen metabolism - Burkholderia humptydooensis FDAARGOS_899
KEGG pathway bhg00910
Class: Metabolism > Energy metabolism

## Modules complete in this genome
  Assimilatory nitrate reduction, nitrate => ammonia (M00531)
  Dissimilatory nitrate reduction, nitrate => ammonia (M00530)
